Alanine, aspartate and glutamate metabolism - Hymenobacter cellulosilyticus
KEGG pathway hcu00250
Organism: Hymenobacter cellulosilyticus (Prokaryotes > Bacteria > Bacteroidota > Hymenobacter)
Genes are placed on KEGG's reference pathway by orthology. The organism may not use every step.
Class: Metabolism > Amino acid metabolism

## Reactions
L-Glutamate <=> Ammonia + 2-Oxoglutarate. L-Glutamate + NAD+ + H2O <=> 2-Oxoglutarate + Ammonia + NADH + H+ (R00243, EC 1.4.1.3). Catalysed by glutamate dehydrogenase (NAD(P)+): MUN79_05900.
L-Glutamate <=> Ammonia + 2-Oxoglutarate. L-Glutamate + NADP+ + H2O <=> 2-Oxoglutarate + Ammonia + NADPH + H+ (R00248, EC 1.4.1.13, 1.4.1.3). Catalysed by glutamate dehydrogenase (NAD(P)+): MUN79_05900; glutamate synthase (NADPH) large chain: gltB (MUN79_27695); glutamate synthase (NADPH) small chain: MUN79_27700.
L-Glutamine + 2-Oxoglutarate => L-Glutamate. 2 L-Glutamate + NADP+ <=> L-Glutamine + 2-Oxoglutarate + NADPH + H+ (R00114, EC 1.4.1.13). Catalysed by glutamate synthase (NADPH) large chain: gltB; glutamate synthase (NADPH) small chain: MUN79_27700.
L-Glutamine => Ammonia + L-Glutamate. L-Glutamine + H2O <=> L-Glutamate + Ammonia (R00256, EC 3.5.1.2, 6.3.5.5). Catalysed by carbamoyl-phosphate synthase large subunit: carB (MUN79_09935); carbamoyl-phosphate synthase small subunit: carA (MUN79_09925); phosphoribosylformylglycinamidine synthase subunit PurQ / glutaminase: MUN79_02035.
L-Glutamine => Carbamoyl phosphate. 2 ATP + L-Glutamine + HCO3- + H2O <=> 2 ADP + Orthophosphate + L-Glutamate + Carbamoyl phosphate (R00575, EC 6.3.5.5). Catalysed by carbamoyl-phosphate synthase large subunit: carB; carbamoyl-phosphate synthase small subunit: carA.
2-Oxoglutaramate => 2-Oxoglutarate. 2-Oxoglutaramate + H2O <=> 2-Oxoglutarate + Ammonia (R00269, EC 3.5.1.3). Catalysed by omega-amidase: MUN79_01675.
L-Glutamine => D-Glucosamine 6-phosphate. L-Glutamine + D-Fructose 6-phosphate <=> L-Glutamate + D-Glucosamine 6-phosphate (R00768, EC 2.6.1.16). Catalysed by glutamine---fructose-6-phosphate transaminase (isomerizing): glmS (MUN79_05470).
L-Glutamine => 5-Phosphoribosylamine. 5-Phosphoribosylamine + Diphosphate + L-Glutamate <=> L-Glutamine + 5-Phospho-alpha-D-ribose 1-diphosphate + H2O (R01072, EC 2.4.2.14). Catalysed by amidophosphoribosyltransferase: purF (MUN79_02005).
(S)-1-Pyrroline-5-carboxylate <=> L-Glutamate. (S)-1-Pyrroline-5-carboxylate + NAD+ + 2 H2O <=> L-Glutamate + NADH + H+ (R00707, EC 1.2.1.88). Catalysed by 1-pyrroline-5-carboxylate dehydrogenase: pruA (MUN79_08920).
(S)-1-Pyrroline-5-carboxylate <=> L-Glutamate. (S)-1-Pyrroline-5-carboxylate + NADP+ + 2 H2O <=> L-Glutamate + NADPH + H+ (R00708, EC 1.2.1.88). Catalysed by 1-pyrroline-5-carboxylate dehydrogenase: pruA.
Pyruvate => L-Alanine. L-Alanine + NAD+ + H2O <=> Pyruvate + Ammonia + NADH + H+ (R00396, EC 1.4.1.1). Catalysed by alanine dehydrogenase: ald (MUN79_16095), MUN79_18460.
2-Oxosuccinamate => Oxaloacetate. 2-Oxosuccinamate + H2O <=> Oxaloacetate + Ammonia (R00348, EC 3.5.1.3). Catalysed by omega-amidase: MUN79_01675.
L-Aspartate <=> Oxaloacetate. L-Aspartate + 2-Oxoglutarate <=> Oxaloacetate + L-Glutamate (R00355, EC 2.6.1.1). Catalysed by aspartate aminotransferase: MUN79_09380, MUN79_12760, MUN79_22465, MUN79_24330.
L-Aspartate => L-Asparagine. ATP + L-Aspartate + Ammonia <=> AMP + Diphosphate + L-Asparagine (R00483, EC 6.3.1.1). Catalysed by aspartate--ammonia ligase: asnA (MUN79_23395).
L-Asparagine => L-Aspartate. L-Asparagine + H2O <=> L-Aspartate + Ammonia (R00485, EC 3.5.1.1). Catalysed by L-asparaginase: MUN79_15470; L-asparaginase / beta-aspartyl-peptidase: MUN79_19110, MUN79_21265.
L-Aspartate => Fumarate. L-Aspartate <=> Fumarate + Ammonia (R00490, EC 4.3.1.1). Catalysed by aspartate ammonia-lyase: aspA (MUN79_04800).
L-Aspartate => N6-(1,2-Dicarboxyethyl)-AMP. GTP + IMP + L-Aspartate <=> GDP + Orthophosphate + N6-(1,2-Dicarboxyethyl)-AMP (R01135, EC 6.3.4.4). Catalysed by adenylosuccinate synthase: MUN79_25320.
N6-(1,2-Dicarboxyethyl)-AMP => Fumarate. N6-(1,2-Dicarboxyethyl)-AMP <=> Fumarate + AMP (R01083, EC 4.3.2.2). Catalysed by adenylosuccinate lyase: purB (MUN79_25245).
L-Aspartate => N-Carbamoyl-L-aspartate. Carbamoyl phosphate + L-Aspartate <=> Orthophosphate + N-Carbamoyl-L-aspartate (R01397, EC 2.1.3.2). Catalysed by aspartate carbamoyltransferase catalytic subunit: MUN79_08145.
L-Aspartate => N-(L-Arginino)succinate. ATP + L-Citrulline + L-Aspartate <=> AMP + Diphosphate + N-(L-Arginino)succinate (R01954, EC 6.3.4.5). Catalysed by argininosuccinate synthase: argG (MUN79_09910).
N-(L-Arginino)succinate => Fumarate. N-(L-Arginino)succinate <=> Fumarate + L-Arginine (R01086, EC 4.3.2.1). Catalysed by argininosuccinate lyase: argH (MUN79_09885).
